Protein lipoylation via exogenous pathway in Aerococcus tenax

Class: Protein modification. Proteins placed by automatic annotation (unreviewed entries).

Sub-pathway: protein N(6)-(lipoyl)lysine from lipoate
Step 1 of 2: lipoate--protein ligase (EC 6.3.1.20). Genes: F6I34_06215 (A0A5N1BHW1), F6I34_07740 (A0A5N1BJF6), F6I34_02895 (A0A5N1BMX6)
  L-lysyl-[lipoyl-carrier protein] + (R)-lipoate + ATP = N(6)-[(R)-lipoyl]-L-lysyl-[lipoyl-carrier protein] + AMP + diphosphate + H(+) [RHEA:49288]
